PLAAT1
Organism: Homo sapiens
Evidence: text mining, prediction, high-throughput screens or automatic expansion of pathway diagrams; not curated as such by hand
Identifier: Q9HDD0
Protein name: Phospholipase A and acyltransferase 1

Text-mined or predicted regulation:
- CEBPB (CCAAT/enhancer-binding protein beta) induces transcription of PLAAT1 [ExTRI; PMID 11116053]
- SP1 (Transcription factor Sp1) induces transcription of PLAAT1 [GEREDB; PMID 12054540]
- SP3 (Transcription factor Sp3) induces transcription of PLAAT1 [GEREDB; PMID 12054540]
- Transcription factors without a cited paper, each regulates transcription of PLAAT1: ESR1, TAL1, TFAP2C, TP53 [PAZAR, DoRothEA confidence D]

Intercellular roles and location: intracellular, transmembrane